Pathway: Tryptophan metabolism - Neisseria shayeganii
KEGG pathway nsg00380
Organism: Neisseria shayeganii (Prokaryotes > Bacteria > Betaproteobacteria > Neisseria)
Derived from the reference map by orthology, which does not show that the pathway is active here.
Class: Metabolism > Amino acid metabolism

[Reactions]
- 3-Hydroxyanthranilate => Cinnavalininate. 2 3-Hydroxyanthranilate + 4 Oxygen <=> Cinnavalininate + 2 Superoxide + 2 Hydrogen peroxide + 2 H+ (R02670, EC 1.11.1.6). Catalysed by catalase: H3L94_03005.
- Indole-3-acetaldehyde => Indole-3-acetate. Indole-3-acetaldehyde + NAD+ + H2O <=> Indole-3-acetate + NADH + H+ (R02678, EC 1.2.1.3). Catalysed by aldehyde dehydrogenase (NAD+): H3L94_10745.
- (Indol-3-yl)acetamide => Indole-3-acetate. (Indol-3-yl)acetamide + H2O <=> Indole-3-acetate + Ammonia (R03096, EC 3.5.1.4). Catalysed by amidase: H3L94_09575.
- 2-Oxoadipate => Glutaryl-CoA. 2-Oxoadipate + CoA + NAD+ <=> Glutaryl-CoA + CO2 + NADH + H+ (R01933, EC 1.2.1.-). Catalysed by dihydrolipoyl dehydrogenase: H3L94_02350, lpdA (H3L94_06670), lpdA (H3L94_06965); 2-oxoglutarate dehydrogenase E2 component (dihydrolipoamide succinyltransferase): odhB (H3L94_06795).
- Glutaryl-CoA => Crotonoyl-CoA. Glutaryl-CoA + Electron-transferring flavoprotein <=> Crotonoyl-CoA + Reduced electron-transferring flavoprotein + CO2 (R02488, EC 1.3.8.6). Catalysed by glutaryl-CoA dehydrogenase: H3L94_08295.
- Acetoacetyl-CoA => Acetyl-CoA. 2 Acetyl-CoA <=> CoA + Acetoacetyl-CoA (R00238, EC 2.3.1.9). Catalysed by acetyl-CoA C-acetyltransferase: H3L94_05145.
- 5-Hydroxyindoleacetaldehyde => 5-Hydroxyindoleacetate. 5-Hydroxyindoleacetaldehyde + NAD+ + H2O <=> 5-Hydroxyindoleacetate + H+ + NADH (R04903, EC 1.2.1.3). Catalysed by aldehyde dehydrogenase (NAD+): H3L94_10745.
